Organism: Methylomicrobium album BG8. Proteins placed by automatic annotation (unreviewed entries).

Sub-pathway: protein N(6)-(lipoyl)lysine from octanoyl-[acyl-carrier-protein]
Step 1 of 2: lipoyl(octanoyl) transferase (EC 2.3.1.181). Genes: lipB (Metal_0771, H8GQE5)
  octanoyl-[ACP] + L-lysyl-[protein] = N(6)-octanoyl-L-lysyl-[protein] + holo-[ACP] + H(+) [RHEA:17665]
Step 2 of 2: lipoyl synthase (EC 2.8.1.8). Genes: lipA (Metal_0772, H8GQE6)
  [[Fe-S] cluster scaffold protein carrying a second [4Fe-4S](2+) cluster] + N(6)-octanoyl-L-lysyl-[protein] + 2 oxidized [2Fe-2S]-[ferredoxin] + 2 S-adenosyl-L-methionine + 4 H(+) = [[Fe-S] cluster scaffold protein] + N(6)-[(R)-dihydrolipoyl]-L-lysyl-[protein] + 4 Fe(3+) + 2 hydrogen sulfide + 2 5'-deoxyadenosine + 2 L-methionine + 2 reduced [2Fe-2S]-[ferredoxin] [RHEA:16585]

Pathway: protein lipoylation via endogenous pathway (protein modification) in Methylomicrobium album BG8.
